Pathway: Ribosome biogenesis in eukaryotes - Diaphorobacter limosus
KEGG pathway dls03008
Organism: Diaphorobacter limosus (Prokaryotes > Bacteria > Betaproteobacteria > Diaphorobacter)
Genes are placed on KEGG's reference pathway by orthology. The organism may not use every step.
Class: Genetic Information Processing > Translation

## Genes
  rnc (P4826_19035): (GenBank) ribonuclease III [K03685; EC 3.1.26.3]
  orn (P4826_07690): (GenBank) oligoribonuclease [K13288; EC 3.1.-.-]
